A KEGG organism pathway
Organism: Desulfuromonas soudanensis (Prokaryotes > Bacteria > Thermodesulfobacteriota > Desulfuromonas)
Genes are placed on KEGG's reference pathway by orthology. The organism may not use every step.

Reactions
- Benzoyl phosphate => Benzoate. Benzoyl phosphate + H2O <=> Benzoate + Orthophosphate (R01421, EC 3.6.1.7). Catalysed by acylphosphatase: DSOUD_2936.
- Phenol => 4-Hydroxybenzoate. 4-Hydroxybenzoate <=> Phenol + CO2 (R01238, EC 4.1.1.61). Catalysed by flavin prenyltransferase: DSOUD_0277.

The pathway described above: Aminobenzoate degradation - Desulfuromonas soudanensis
KEGG pathway des00627
Class: Metabolism > Xenobiotics biodegradation and metabolism
